Pyridoxine 5'-phosphate biosynthesis in Methylophaga frappieri

Class: Cofactor biosynthesis. Proteins placed by automatic annotation (unreviewed entries).

Sub-pathway: pyridoxine 5'-phosphate from D-erythrose 4-phosphate
Step 3 of 5: phosphoserine transaminase (EC 2.6.1.52). Genes: serC (Q7C_131, I1YEG9)
  4-(phosphooxy)-L-threonine + 2-oxoglutarate = (R)-3-hydroxy-2-oxo-4-phosphooxybutanoate + L-glutamate [RHEA:16573]
  O-phospho-L-serine + 2-oxoglutarate = 3-phosphooxypyruvate + L-glutamate [RHEA:14329]
Step 4 of 5: 4-hydroxythreonine-4-phosphate dehydrogenase (EC 1.1.1.262). Genes: pdxA (Q7C_2509, I1YL39)
  4-(phosphooxy)-L-threonine + NAD(+) = 3-amino-2-oxopropyl phosphate + CO2 + NADH [RHEA:32275]
Step 5 of 5: pyridoxine 5'-phosphate synthase (EC 2.6.99.2). Genes: pdxJ (Q7C_415, I1YF97)
  3-amino-2-oxopropyl phosphate + 1-deoxy-D-xylulose 5-phosphate = pyridoxine 5'-phosphate + phosphate + 2 H2O + H(+) [RHEA:15265]
